DNA replication in Spirochaeta africana DSM 8902

Class: Genetic information processing. Proteins placed by automatic annotation (unreviewed entries).

Other members. Genes: Spiaf_0746 (H9UH48)
